EMBL GEMs Paenarthrobacter aurescens TC1: Nitrogen metabolism
Organism: Paenarthrobacter aurescens TC1
7 reactions and 10 genes.
The model file names no subsystems; reactions are grouped by the subsystem or pathway that their identifiers have in BiGG, VMH, KEGG or MetaCyc, so a group may be only a fragment of its pathway.

- Allantoin + H2O → Allantoate + H+ in the cytosol. Allantoinase (EC 3.5.2.5), encoded by WP_011773496.1 or WP_011773867.1 or WP_011776129.1.
- ATP + CO2 + Ammonium ⇌ ADP + Carbamoyl phosphate + 2 H+ in the cytosol. Carbamate kinase (EC 2.7.2.2), encoded by WP_011776998.1.
- CO2 + 5,10-Methylenetetrahydrofolate + NADH + Ammonium → Glycine + NAD+ + 5,6,7,8-Tetrahydrofolate in the cytosol. GLYCL 2 (EC 2.1.2.10), encoded by WP_011773725.1.
- CO2 + H2O ⇌ Carbonic acid in the cytosol. Carboxylic acid dissociation, encoded by WP_011774029.1 or WP_011776042.1.
- NADH + 2 Nitric oxide + 2 O2 → H+ + NAD+ + 2 Nitrate in the cytosol. Nitric oxide dioxygenase (EC 1.14.12.17), encoded by WP_011773578.1 or WP_014920589.1.
- NADPH + 2 Nitric oxide + 2 O2 → H+ + NADP+ + 2 Nitrate in the cytosol. Nitric oxide dioxygenase (EC 1.14.12.17), encoded by WP_011773578.1 or WP_014920589.1.
- 2 H+ + H2O + (-)-Ureidoglycolate → CO2 + Glyoxylate + 2 Ammonium in the cytosol. Ureidoglycolate hydrolase (EC 3.5.3.19), encoded by WP_011776137.1.